D-alanine biosynthesis in Zymobacter palmae

Class: Amino-acid biosynthesis. Proteins placed by automatic annotation (unreviewed entries).

Sub-pathway: D-alanine from L-alanine
Step 1 of 1: alanine racemase (EC 5.1.1.1). Genes: ZBT109_2035 (A0A348HGM9)
  L-alanine = D-alanine [RHEA:20249]
